Organism: Pyrus x bretschneideri. Proteins placed by automatic annotation (unreviewed entries).

Other members. Genes: GOGAT (A0A0M4PKF5)

Pathway: nitrogen metabolism (energy metabolism) in Pyrus x bretschneideri.
